Organism: Asparagus officinalis
Source: MapMan bin assignment (PLAZA 5.0)

Genes assigned to this bin (1):
- evm.TU.AsparagusV1_03.1716.V1.1

MapMan bin: Carbohydrate metabolism > starch metabolism > degradation > hydrolysis and phosphorolysis > plastidial glucanotransferase (DPE1)
Identifier: 3.2.3.3.3
Parent bin: Carbohydrate metabolism > starch metabolism > degradation > hydrolysis and phosphorolysis
